D-gluconate degradation in Phasianus colchicus

Class: Carbohydrate acid metabolism. Proteins placed by automatic annotation (unreviewed entries).

Member: gluconokinase (EC 2.7.1.12). Genes: ENSPCLG00000012581.1 (A0A669Q6J2)
  D-gluconate + ATP = 6-phospho-D-gluconate + ADP + H(+) [RHEA:19433]
